# Neuroactive ligand signaling - Argentina anserina (silverweed cinquefoil)
KEGG pathway aans04082
Organism: Argentina anserina (silverweed cinquefoil) (Eukaryotes > Plants > Eudicots > Rose family)
Projected from a reference pathway through KEGG orthologs, so not all of it need apply to this organism.
Only part of this genome's gene assignments is listed here.
Class: Environmental Information Processing > Signaling molecules and interaction

Interactions and regulation (reference wiring, genes placed by orthology)
Key: -> activation, -| inhibition, => induced expression, =| repressed expression, --- binding, -+- dissociation, ..> indirect effect, -/- lost interaction, ... state change.
4-Aminobutanoate is linked to 126791628 [SLC32A] (relation type not given)
Glycine is linked to 126791628 [SLC32A] (relation type not given)

Genes
126782062: guanine nucleotide-binding protein G(I)/G(S)/G(T) subunit beta-1 [K04536]
126791628: amino acid transporter AVT1I-like [K15015]
